L-methionine biosynthesis via de novo pathway in Polynucleobacter kasalickyi

Class: Amino-acid biosynthesis. Proteins placed by automatic annotation (unreviewed entries).

Sub-pathway: L-homoserine from L-aspartate
Step 1 of 3: aspartate kinase (EC 2.7.2.4). Genes: SAMN06296008_101400 (A0A1W1Y4T5)
  L-aspartate + ATP = 4-phospho-L-aspartate + ADP [RHEA:23776]
Step 2 of 3: aspartate-semialdehyde dehydrogenase (EC 1.2.1.11). Genes: SAMN06296008_10557 (A0A1W1ZEG0)
  L-aspartate 4-semialdehyde + phosphate + NADP(+) = 4-phospho-L-aspartate + NADPH + H(+) [RHEA:24284]

Sub-pathway: O-succinyl-L-homoserine from L-homoserine
Step 1 of 1: homoserine O-succinyltransferase (EC 2.3.1.46). Genes: metXS (SAMN06296008_110118, A0A1W2AVX6)
  L-homoserine + succinyl-CoA = O-succinyl-L-homoserine + CoA [RHEA:22008]

Sub-pathway: L-homocysteine from O-succinyl-L-homoserine
Step 1 of 1. Genes: metZ (SAMN06296008_10546, A0A1W1ZDM2)
  O-succinyl-L-homoserine + hydrogen sulfide = L-homocysteine + succinate [RHEA:27826]

Sub-pathway: L-methionine from L-homocysteine (MetH route)
Step 1 of 1: methionine synthase (EC 2.1.1.13). Genes: SAMN06296008_11083 (A0A1W2ATF8)
  (6S)-5-methyl-5,6,7,8-tetrahydrofolate + L-homocysteine = (6S)-5,6,7,8-tetrahydrofolate + L-methionine [RHEA:11172]

Not placed at a step:
Other members. Genes: SAMN06296008_10265 (A0A1W1Y8K5)
